Organism: Erigeron canadensis
Source: MapMan bin assignment (PLAZA 5.0)

Genes assigned to this bin (2):
- ECA233G6155
- ECA234G4551

MapMan bin: Protein biosynthesis > ribosome biogenesis > large ribosomal subunit (LSU) > LSU processome > pre-60S ribosomal subunit nuclear export > NOC export complexes > component NOC2
Identifier: 17.1.2.2.2.1.2
Parent bin: Protein biosynthesis > ribosome biogenesis > large ribosomal subunit (LSU) > LSU processome > pre-60S ribosomal subunit nuclear export > NOC export complexes
